UDP-N-acetyl-alpha-D-glucosamine biosynthesis in Armillaria ostoyae

Class: Nucleotide-sugar biosynthesis. Proteins placed by automatic annotation (unreviewed entries).

Sub-pathway: N-acetyl-alpha-D-glucosamine 1-phosphate from alpha-D-glucosamine 6-phosphate (route I)
Step 1 of 2: glucosamine-phosphate N-acetyltransferase (EC 2.3.1.4). Genes: ARMOST_12567 (A0A284RKA8)
  D-glucosamine 6-phosphate + acetyl-CoA = N-acetyl-D-glucosamine 6-phosphate + CoA + H(+) [RHEA:10292]
Step 2 of 2: phosphoacetylglucosamine mutase (EC 5.4.2.3). Genes: ARMOST_08623 (A0A284R945)
  N-acetyl-alpha-D-glucosamine 1-phosphate = N-acetyl-D-glucosamine 6-phosphate [RHEA:23804]

Sub-pathway: alpha-D-glucosamine 6-phosphate from D-fructose 6-phosphate
Step 1 of 1: glutamine--fructose-6-phosphate transaminase (isomerizing) (EC 2.6.1.16). Genes: ARMOST_01969 (A0A284QQH2)
  D-fructose 6-phosphate + L-glutamine = D-glucosamine 6-phosphate + L-glutamate [RHEA:13237]

Not placed at a step:
Other members. Genes: ARMOST_05634 (A0A284R0R2)
